AGORA2 Acetatifactor muris GP69, a genome-scale metabolic model of Acetatifactor muris GP69: subsystems with one or two reactions

Tryptophan metabolism
1. Acetyl Coenzyme A C-Acetyltransferase (ACACT1r), EC 2.3.1.9
   2 Acetyl-CoA <=> Acetoacetyl-CoA + CoA  (cytosol)
   Genes: BN2512_RS15795 or BN2512_RS15795

Glutathione metabolism
1. Alanyl Aminopeptidase (Cys-Gly) (AMPTASECG), EC 3.4.11.1, 3.4.11.2, 3.4.11.23, 3.4.13.-, 3.4.13.18
   L-cysteinylglycine + H2O => L-cysteine + Glycine  (cytosol)
   Genes: BN2512_RS04870 or BN2512_RS10500 or BN2512_RS04035
2. Gamma-glutamyltransferase (GGTA), EC 2.3.2.2
   L-cysteinylglycine + L-glutamate => Reduced glutathione + H2O  (cytosol)

Porphyrin and chlorophyll metabolism
1. Chlorophyllide-a:NADP+ 7,8-oxidoreductase (CHLOROPHAOR1)
   Chlorophyllide + NADP+ <=> H+ + NADPH + Protochlorophyllide  (cytosol)
   Genes: BN2512_RS23370
2. chlorophyllide-a:NADP+ 7,8-oxidoreductase (CHLPHYLLOR)
   Divinyl chlorophyllide a + NADP+ <=> Divinylprotochlorophyllide + H+ + NADPH  (cytosol)
   Genes: BN2512_RS23370

Heme synthesis
1. Coproporphyrinogen Oxidase (O2 Required) (CPPPGO), EC 1.3.3.3
   Coproporphyrinogen III + 2 H+ + O2 => 2 CO2 + 2 H2O + Protoporphyrinogen IX  (cytosol)
   Genes: BN2512_RS06550

Nucleotide sugar metabolism
1. Glucose-1-Phosphate Thymidylyltransferase (G1PTT), EC 2.7.7.24
   dTTP + D-Glucose 1-phosphate + H+ => dTDP-glucose(2-) + Diphosphate  (cytosol)
   Genes: BN2512_RS09375 or BN2512_RS00380
2. DTDPglucose 4, 6-Dehydratase (TDPGDH), EC 4.2.1.46
   dTDP-glucose(2-) => dTDP-4-dehydro-6-deoxy-alpha-D-glucose(2-) + H2O  (cytosol)
   Genes: BN2512_RS09380 or BN2512_RS10995

tRNA Charging
1. Glutamyl-tRNA synthetase (GLUTRS), EC 6.1.1.17
   ATP + L-glutamate + tRNA (Glu) => AMP + L-Glutamyl-tRNA(Glu) + Diphosphate  (cytosol)
   Genes: BN2512_RS21505

Tetrahydrobiopterin metabolism
1. GTP Cyclohydrolase I (GTPCI), EC 3.5.4.16
   GTP + H2O => 7,8-dihydroneopterin 3-triphosphate(4-) + Formate + H+  (cytosol)
   Genes: BN2512_RS10290

Miscellaneous
1. Carboxylic Acid Dissociation (H2CO3D), EC 4.2.1.1
   CO2 + H2O <=> H+ + Bicarbonate  (cytosol)

Squalene and cholesterol synthesis
1. Isopentenyl-Diphosphate D-Isomerase (IPDDI), EC 5.3.3.2
   Isopentenyl diphosphate <=> Dimethylallyl diphosphate  (cytosol)
   Genes: BN2512_RS03845 or BN2512_RS15905

Glyoxylate and dicarboxylate metabolism
1. Phosphoglycolate Phosphatase (PGLYCP), EC 3.1.3.18
   2-phosphonatoglycolate(3-) + H2O => glycolate + phosphate  (cytosol)
   Genes: BN2512_RS24350 or BN2512_RS16465
2. L(+)-tartrate dehydratase (TARTD), EC 4.2.1.32
   L-tartrate => H2O + Oxaloacetate  (cytosol)
   Genes: (BN2512_RS20275 or BN2512_RS04415) or (BN2512_RS04420 or BN2512_RS20280)

Oxidative phosphorylation
1. Inorganic Diphosphatase (PPA), EC 3.6.1.1
   H2O + Diphosphate => H+ + 2 phosphate  (cytosol)

Sulfur metabolism
1. Sulfate adenyltransferase (SADT2), EC 2.7.7.4
   ATP + GTP + H2O + sulfate => 5-adenylyl sulfate(2-) + GDP + phosphate + Diphosphate  (cytosol)
   Genes: BN2512_RS19025 and unknown gene
2. Thioredoxin reductase (EC 1.8.1.9) (TRDRr)
   H+ + NADPH + Oxidized thioredoxin <=> NADP+ + Reduced thioredoxin  (cytosol)
   Genes: BN2512_RS05240

ROS detoxification
1. Superoxide Dismutase (SPODM), EC 1.15.1.1
   2 H+ + 2 superoxide => Hydrogen peroxide + O2  (cytosol)
   Genes: BN2512_RS05920
2. hydrogen peroxide reductase (thioredoxin) (THIORDXi), EC 1.11.1.7
   Hydrogen peroxide + Reduced thioredoxin => 2 H2O + Oxidized thioredoxin  (cytosol)
   Genes: BN2512_RS03950 or BN2512_RS09145